RNA processing > RNA surveillance > exosome complex > associated co-factor activities > Nuclear Exosome Targeting (NEXT) activation complex > component ZCCHC8
Cardamine hirsuta, MapMan bin assignment (PLAZA 5.0)

Identifier: 16.4.1.2.3.3
Parent bin: RNA processing > RNA surveillance > exosome complex > associated co-factor activities > Nuclear Exosome Targeting (NEXT) activation complex

Genes assigned to this bin (2):
- CARHR214050
- CARHR059670
